L-proline biosynthesis in Brevibacillus gelatini

Class: Amino-acid biosynthesis. Proteins placed by automatic annotation (unreviewed entries).

Sub-pathway: L-glutamate 5-semialdehyde from L-glutamate
Step 1 of 2: glutamate 5-kinase (EC 2.7.2.11). Genes: proB (EDM57_20190, A0A3M8API4)
  L-glutamate + ATP = L-glutamyl 5-phosphate + ADP [RHEA:14877]
Step 2 of 2: glutamate-5-semialdehyde dehydrogenase (EC 1.2.1.41). Genes: proA (EDM57_20185, A0A3M8AP54)
  L-glutamate 5-semialdehyde + phosphate + NADP(+) = L-glutamyl 5-phosphate + NADPH + H(+) [RHEA:19541]

Sub-pathway: L-glutamate 5-semialdehyde from L-ornithine
Step 1 of 1: ornithine aminotransferase (EC 2.6.1.13). Genes: rocD (EDM57_06985, A0A3M8B5C4)
  a 2-oxocarboxylate + L-ornithine = L-glutamate 5-semialdehyde + an L-alpha-amino acid [RHEA:13877]

Sub-pathway: L-proline from L-glutamate 5-semialdehyde
Step 1 of 1: pyrroline-5-carboxylate reductase (EC 1.5.1.2). Genes: proC (EDM57_21550, A0A3M8ANF9)
  L-proline + NAD(+) = (S)-1-pyrroline-5-carboxylate + NADH + 2 H(+) [RHEA:14105]
  L-proline + NADP(+) = (S)-1-pyrroline-5-carboxylate + NADPH + 2 H(+) [RHEA:14109]
Step 1 of 1: pyrroline-5-carboxylate reductase (EC 1.5.1.2). Genes: proC (EDM57_20180, A0A3M8AQL3), proC (EDM57_10080, A0A3M8B2H6)
  L-proline + NADP(+) = (S)-1-pyrroline-5-carboxylate + NADPH + 2 H(+) [RHEA:14109]
  L-proline + NAD(+) = (S)-1-pyrroline-5-carboxylate + NADH + 2 H(+) [RHEA:14105]
